Biosynthesis of unsaturated fatty acids - Tatumella citrea
KEGG pathway tci01040
Organism: Tatumella citrea (Prokaryotes > Bacteria > Enterobacteria > Tatumella)
The steps and any description are KEGG's general ones. This genome's genes are matched to them by orthology.
Class: Metabolism > Lipid metabolism

## Reactions
* Palmitoyl-CoA => Hexadecanoic acid. Palmitoyl-CoA + H2O <=> CoA + Hexadecanoic acid (R01274, EC 3.1.2.20, 3.1.2.-). Catalysed by acyl-CoA thioesterase II: A7K98_05425; acyl-CoA thioesterase: A7K98_10300.
